# Flavobacterium sp. NG2

Carbohydrate-active enzymes of this genome, by CAZy family (locus or protein name [GenBank protein]).
Taxonomy ID: 3097547
Lineage: cellular organisms; Bacteria; Pseudomonadati; FCB group; Bacteroidota/Chlorobiota group; Bacteroidota; Flavobacteriia; Flavobacteriales; Flavobacteriaceae; Flavobacterium; unclassified Flavobacterium
Glycoside Hydrolases (GH) in 138 proteins; GlycosylTransferases (GT) in 69 proteins; Polysaccharide Lyases (PL) in 23 proteins; Carbohydrate Esterases (CE) in 4 proteins; Carbohydrate-Binding Modules (CBM) in 27 proteins

GH2 (18): SLW70_14520 [WPR71139.1]; SLW70_08550 (GalB) [WPR73155.1]; SLW70_08525 [WPR73150.1]; SLW70_08445 [WPR73135.1]; SLW70_15785 [WPR71375.1]; SLW70_14535 [WPR71142.1]; SLW70_14370 [WPR71109.1]; SLW70_08235 [WPR73094.1]; SLW70_14650 [WPR71165.1]; SLW70_09230 [WPR70132.1]; SLW70_15715 [WPR71361.1]; SLW70_09075 [WPR70101.1]; SLW70_14350 [WPR71105.1]; SLW70_14460 [WPR71127.1]; SLW70_08340 [WPR73114.1]; SLW70_14445 [WPR71124.1]; SLW70_14385 [WPR71112.1]; SLW70_09330 [WPR70152.1]
GH2+CBM35 (1): SLW70_09335 [WPR70153.1]
GH3 (11): SLW70_02160 [WPR71956.1]; SLW70_14435 [WPR71122.1]; SLW70_05850 [WPR72653.1]; SLW70_14205 [WPR71077.1]; SLW70_09055 [WPR70097.1]; SLW70_14355 [WPR71106.1]; SLW70_14495 [WPR71134.1]; SLW70_09135 [WPR70113.1]; SLW70_07810 (BglX) [WPR73013.1]; SLW70_14330 [WPR71102.1]; SLW70_10585 [WPR70388.1]
GH5 (3): SLW70_09050 [WPR70096.1]; SLW70_02255 [WPR71975.1]; SLW70_05080 [WPR72514.1]
GH5+CBM6 (1): SLW70_05840 [WPR72651.1]
GH10 (1): SLW70_02180 [WPR71960.1]
GH13 (4): SLW70_13685 [WPR70974.1]; SLW70_14880 [WPR71207.1]; SLW70_02355 [WPR71995.1]; SLW70_12555 [WPR70757.1]
GH16 (16): SLW70_03590 [WPR72235.1]; SLW70_14450 [WPR71125.1]; SLW70_14455 [WPR71126.1]; SLW70_08335 [WPR73113.1]; SLW70_05845 [WPR72652.1]; SLW70_08410 [WPR73128.1]; SLW70_08205 [WPR73088.1]; SLW70_08385 [WPR73123.1]; SLW70_08230 [WPR73093.1]; SLW70_08510 [WPR73147.1]; SLW70_03595 [WPR72236.1]; SLW70_08210 [WPR73089.1]; SLW70_07815 [WPR73014.1]; SLW70_00015 [WPR71550.1]; SLW70_15745 [WPR71367.1]; SLW70_15725 [WPR71363.1]
GH16+CBM99 (1): SLW70_14340 [WPR71103.1]
GH23+CBM50+CBM50+CBM50+CBM50 (1): SLW70_03895 [WPR72292.1]
GH25 (1): SLW70_00230 [WPR71586.1]
GH28 (2): SLW70_08390 [WPR73124.1]; SLW70_08375 [WPR73121.1]
GH29 (9): SLW70_08665 [WPR73178.1]; SLW70_08630 [WPR73171.1]; SLW70_08220 [WPR73091.1]; SLW70_02220 [WPR71968.1]; SLW70_08365 [WPR73119.1]; SLW70_14210 [WPR71078.1]; SLW70_14510 [WPR71137.1]; SLW70_08615 [WPR73168.1]; SLW70_08325 [WPR73111.1]
GH30 (3): SLW70_14500 [WPR71135.1]; SLW70_05830 [WPR72649.1]; SLW70_05835 [WPR72650.1]
GH31 (1): SLW70_12545 [WPR70755.1]
GH32 (1): SLW70_06230 [WPR72723.1]
GH39+CBM6+CBM6 (1): SLW70_09165 [WPR70119.1]
GH43 (3): SLW70_14300 [WPR71096.1]; SLW70_08605 [WPR73166.1]; SLW70_09080 [WPR70102.1]
GH43+CBM6 (1): SLW70_14175 [WPR71071.1]
GH43+CBM91 (1): SLW70_09255 [WPR70137.1]
GH59 (1): SLW70_09205 [WPR70127.1]
GH63 (1): SLW70_02785 [WPR72081.1]
GH65 (1): SLW70_02445 [WPR72013.1]
GH73+CBM50 (1): SLW70_06765 [WPR72823.1]
GH78 (5): SLW70_09235 [WPR70133.1]; SLW70_09185 [WPR70123.1]; SLW70_09060 [WPR70098.1]; SLW70_09325 [WPR70151.1]; SLW70_09115 [WPR70109.1]
GH82 (3): SLW70_15895 [WPR71397.1]; SLW70_15905 [WPR71399.1]; SLW70_15890 [WPR71396.1]
GH86 (3): SLW70_14515 [WPR71138.1]; SLW70_08420 (fragment) [WPR73130.1]; SLW70_03260 [WPR72173.1]
GH86+CBM6 (1): SLW70_01570 [WPR71842.1]
GH88 (1): SLW70_14645 [WPR71164.1]
GH95 (1): SLW70_08590 [WPR73163.1]
GH97 (2): SLW70_13660 [WPR70969.1]; SLW70_07725 [WPR72996.1]
GH105 (1): SLW70_09140 [WPR70114.1]
GH106 (2): SLW70_09195 [WPR70125.1]; SLW70_09210 [WPR70128.1]
GH107 (1): SLW70_08655 [WPR73176.1]
GH107+CBM47 (1): SLW70_08625 [WPR73170.1]
GH110 (2): SLW70_15650 [WPR71348.1]; SLW70_15880 [WPR71394.1]
GH113 (1): SLW70_16035 [WPR71425.1]
GH117 (11): SLW70_14440 [WPR71123.1]; SLW70_08560 [WPR73157.1]; SLW70_14400 [WPR71115.1]; SLW70_08450 [WPR73245.1]; SLW70_14425 [WPR71120.1]; SLW70_14415 [WPR71118.1]; SLW70_08540 [WPR73153.1]; SLW70_14430 [WPR71121.1]; SLW70_08395 [WPR73125.1]; SLW70_14410 [WPR71117.1]; SLW70_14525 [WPR71140.1]
GH127 (1): SLW70_15685 [WPR71355.1]
GH129 (1): SLW70_15780 [WPR71374.1]
GH141 (2): SLW70_08695 [WPR73184.1]; SLW70_08700 [WPR73185.1]
GH150 (3): SLW70_15910 [WPR71400.1]; SLW70_15935 [WPR71405.1]; SLW70_15870 [WPR71392.1]
GH167 (2): SLW70_15830 [WPR71384.1]; SLW70_15915 [WPR71401.1]
GH168 (1): SLW70_08585 [WPR73162.1]
GHnc (4): SLW70_01330 [WPR71799.1]; SLW70_02210 [WPR71966.1]; SLW70_04535 [WPR72413.1]; SLW70_08580 (fragment) [WPR73161.1]
GT1 (1): SLW70_00885 [WPR71715.1]
GT2 (30): SLW70_07210 [WPR72900.1]; SLW70_00365 [WPR71612.1]; SLW70_00330 [WPR71605.1]; SLW70_07215 [WPR72901.1]; SLW70_00280 [WPR71595.1]; SLW70_04810 [WPR72465.1]; SLW70_05950 [WPR72671.1]; SLW70_00380 (fragment) [WPR71615.1]; SLW70_09590 [WPR70199.1]; SLW70_00520 [WPR71642.1]; SLW70_07240 [WPR72906.1]; SLW70_15980 [WPR71414.1]; SLW70_04925 [WPR72487.1]; SLW70_09585 [WPR70198.1]; SLW70_05065 [WPR72511.1]; SLW70_08860 [WPR70059.1]; SLW70_00350 [WPR71609.1]; SLW70_00285 [WPR71596.1]; SLW70_03790 [WPR72273.1]; SLW70_00525 [WPR71643.1]; SLW70_00345 [WPR71608.1]; SLW70_16485 [WPR71512.1]; SLW70_15165 [WPR71261.1]; SLW70_16005 [WPR71419.1]; SLW70_15315 [WPR71288.1]; SLW70_00355 [WPR71610.1]; SLW70_09625 [WPR70206.1]; SLW70_07235 [WPR72905.1]; SLW70_16010 [WPR71420.1]; SLW70_13295 [WPR70898.1]
GT4 (18): SLW70_11265 (GlgA) [WPR70512.1]; SLW70_00270 [WPR71593.1]; SLW70_00540 [WPR71646.1]; SLW70_07520 [WPR72959.1]; SLW70_05030 (fragment) [WPR72504.1]; SLW70_00260 [WPR71591.1]; SLW70_07245 [WPR72907.1]; SLW70_00290 [WPR71597.1]; SLW70_00535 [WPR71645.1]; SLW70_09605 [WPR70202.1]; SLW70_09595 [WPR70200.1]; SLW70_00545 [WPR71647.1]; SLW70_12785 (BshA) [WPR70801.1]; SLW70_00495 [WPR71637.1]; SLW70_00375 [WPR71614.1]; SLW70_03770 [WPR72269.1]; SLW70_07205 [WPR72899.1]; SLW70_03775 [WPR72270.1]
GT5 (2): SLW70_02940 (fragment) [WPR72110.1]; SLW70_12565 [WPR70759.1]
GT9 (2): SLW70_03825 [WPR72280.1]; SLW70_07250 (fragment) [WPR72908.1]
GT19 (1): SLW70_05305 (LpxB) [WPR72554.1]
GT28 (1): SLW70_06175 (MurG) [WPR72713.1]
GT30 (1): SLW70_06525 [WPR72778.1]
GT51 (3): SLW70_04645 (MtgA) [WPR72432.1]; SLW70_03230 [WPR72167.1]; SLW70_02960 [WPR72114.1]
GT119 (1): SLW70_05330 (RodA) [WPR72559.1]
GTnc (9): SLW70_05085 [WPR72515.1]; SLW70_05770 [WPR72638.1]; SLW70_02595 [WPR72043.1]; SLW70_11185 [WPR70502.1]; SLW70_00325 [WPR71604.1]; SLW70_00335 (fragment) [WPR71606.1]; SLW70_00570 [WPR71652.1]; SLW70_00360 (fragment) [WPR71611.1]; SLW70_07500 [WPR72956.1]
PL6 (4): SLW70_02800 [WPR72084.1]; SLW70_04835 [WPR72470.1]; SLW70_13350 [WPR70909.1]; SLW70_15430 (fragment) [WPR71310.1]
PL6+CBM32 (1): SLW70_03040 [WPR72130.1]
PL7 (4): SLW70_06250 [WPR72727.1]; SLW70_13600 [WPR70958.1]; SLW70_03080 [WPR72138.1]; SLW70_05455 [WPR72584.1]
PL7+CBM32 (1): SLW70_06875 [WPR72845.1]
PL8 (1): SLW70_09070 [WPR70100.1]
PL12 (1): SLW70_07105 [WPR72881.1]
PL17 (1): SLW70_03085 [WPR72139.1]
PL24+CBM6+CBM90 (1): SLW70_09155 [WPR70117.1]
PL24+CBM90 (1): SLW70_09145 [WPR70115.1]
PL28 (1): SLW70_09175 [WPR70121.1]
PL28+CBM90 (1): SLW70_09150 [WPR70116.1]
PL37 (1): SLW70_09315 [WPR70149.1]
PL38 (2): SLW70_12970 [WPR70837.1]; SLW70_09305 [WPR70147.1]
PL40 (3): SLW70_09345 [WPR70155.1]; SLW70_09125 [WPR70111.1]; SLW70_09285 [WPR70143.1]
CE4 (1): SLW70_01445 [WPR71819.1]
CE11 (1): SLW70_12290 [WPR70708.1]
CE14 (1): SLW70_10105 (Bshb1) [WPR70298.1]
CE20 (1): SLW70_15815 [WPR71381.1]
CBM48+GH13 (1): SLW70_12550 (GlgB) [WPR70756.1]
CBM50+CBM50+CBM50+CBM50 (1): SLW70_10710 [WPR70412.1]
CBM50+CBM50+CBM50+CBM50+CBM50+CBM50 (1): SLW70_00085 [WPR71564.1]
CBM67+GH78 (1): SLW70_09200 [WPR70126.1]
CBM85+GH10 (1): SLW70_02195 [WPR71963.1]
CBM96 (1): SLW70_02205 [WPR71965.1]
CBM98+CBM48+GH13 (1): SLW70_13680 [WPR70973.1]
CBM99+CBM99 (1): SLW70_10635 [WPR70398.1]
CBM102 (1): SLW70_07800 [WPR73011.1]
CBM103+GH16 (1): SLW70_07805 [WPR73012.1]